AMP biosynthesis via salvage pathway in Aerosticca soli

Class: Purine metabolism. Proteins placed by automatic annotation (unreviewed entries).

Sub-pathway: AMP from ADP
Step 1 of 1: adenylate kinase (EC 2.7.4.3). Genes: adk (ALSL_2102, A0A2Z6E879)
  AMP + ATP = 2 ADP [RHEA:12973]

Sub-pathway: AMP from adenine
Step 1 of 1: adenine phosphoribosyltransferase (EC 2.4.2.7). Genes: apt (ALSL_0269, A0A2Z6E2G7)
  AMP + diphosphate = 5-phospho-alpha-D-ribose 1-diphosphate + adenine [RHEA:16609]
